Thiamine metabolism in Acidilobus saccharovorans 345-15
Subsystem of KBase model GCF_000144915.1, a genome-scale metabolic model of Acidilobus saccharovorans 345-15. It holds 5 reactions and 1 gene.
The model file names no subsystems; reactions are grouped by the subsystem or pathway that their identifiers have in BiGG, VMH, KEGG or MetaCyc, so a group may be only a fragment of its pathway.

- ATP + Toxopyrimidine <=> ADP + H+ + 4-Amino-5-phosphomethyl-2-methylpyrimidine in the cytosol. ATP:4-amino-5-hydroxymethyl-2-methylpyrimidine 5-phosphotransferase (EC 2.7.1.49), encoded by ASAC_RS06460.
- ATP + H+ + 4-Amino-5-phosphomethyl-2-methylpyrimidine <=> ADP + 4-Amino-2-methyl-5-diphosphomethylpyrimidine in the cytosol. ATP:4-amino-2-methyl-5-phosphomethylpyrimidine phosphotransferase (EC 2.7.4.7), encoded by ASAC_RS06460.
- 4-Methyl-5--2-phosphoethyl-thiazole + 4-Amino-2-methyl-5-diphosphomethylpyrimidine => PPi + Thiamine phosphate in the cytosol. 2-methyl-4-amino-5-hydroxymethylpyrimidine-diphosphate:4-methyl-5-(2-phosphoethyl)-thiazole 2-methyl-4-aminopyridine-5-methenyltransferase (EC 2.5.1.3), no gene assigned.
- ATP + H+ + Thiamine phosphate => ADP + TPP in the cytosol. ATP:thiamin-phosphate phosphotransferase (EC 2.7.4.16), no gene assigned.
- Pyruvate + H+ + Glyceraldehyde3-phosphate => CO2 + 1-deoxy-D-xylulose5-phosphate in the cytosol. 1-Deoxy-D-xylulose-5-phosphate pyruvate-lyase (carboxylating) (EC 2.2.1.7), no gene assigned.